Organism: Diaphorobacter nitroreducens SL-205, genome GCF_002214645.1 (Betaproteobacteria); 2 of 3 orthologous groups of one pathway present.

- SrkA, Homoserine kinase (COG2334; EC 2.7.1.39): BA022_RS00385 (WP_088886202.1, 316 aa), BA022_RS12890 (WP_088887745.1, 346 aa)
  L-homoserine + ATP = O-phospho-L-homoserine + ADP + H(+)
- ThrC, Threonine synthase (COG0498; EC 4.2.3.1): BA022_RS00995 (WP_088886285.1, 476 aa)
  O-phospho-L-homoserine + H2O = L-threonine + phosphate
Not found in this genome: ThrB (COG0083)

Pathway or system: Threonine biosynthesis.
